DTDP-L-rhamnose biosynthesis in Arthrobacter subterraneus

Class: Carbohydrate biosynthesis. Proteins placed by automatic annotation (unreviewed entries).

Other members. Genes: SAMN04488693_10847 (A0A1G8J5R7)
